L-methionine biosynthesis via de novo pathway in Lawsonibacter hominis

Class: Amino-acid biosynthesis. Proteins placed by automatic annotation (unreviewed entries).

Sub-pathway: L-homoserine from L-aspartate
Step 1 of 3: aspartate kinase (EC 2.7.2.4). Genes: H8S57_05355 (A0A8J6JE78)
  L-aspartate + ATP = 4-phospho-L-aspartate + ADP [RHEA:23776]
Step 3 of 3: homoserine dehydrogenase (EC 1.1.1.3). Genes: H8S57_05350 (A0A8J6JDC2)
  L-homoserine + NADP(+) = L-aspartate 4-semialdehyde + NADPH + H(+) [RHEA:15761]

Sub-pathway: L-methionine from L-homocysteine (MetH route)
Step 1 of 1: methionine synthase (EC 2.1.1.13). Genes: H8S57_02590 (A0A8J6JE06)
  (6S)-5-methyl-5,6,7,8-tetrahydrofolate + L-homocysteine = (6S)-5,6,7,8-tetrahydrofolate + L-methionine [RHEA:11172]

Sub-pathway: O-acetyl-L-homoserine from L-homoserine
Step 1 of 1: homoserine O-acetyltransferase (EC 2.3.1.31). Genes: metA (H8S57_13755, A0A8J6MB84)
  L-homoserine + acetyl-CoA = O-acetyl-L-homoserine + CoA [RHEA:13701]
